# Coenzyme metabolism > tetrapyrrol biosynthesis > protoporphyrin IX formation > coproporphyrinogen III oxidase activities > oxygen-independent coproporphyrinogen III oxidase (HemN)

Organism: Eragrostis curvula
Source: MapMan bin assignment (PLAZA 5.0)

Genes assigned to this bin (1):
- EJB05_03179

Identifier: 7.12.4.2.2
Parent bin: Coenzyme metabolism > tetrapyrrol biosynthesis > protoporphyrin IX formation > coproporphyrinogen III oxidase activities
